Non-phosphorylated Entner-Doudoroff pathway in Geminocystis herdmanii PCC 6308

Genome GCF_000332235.1 (Cyanobacteriota); 2 of 11 orthologous groups present.

- GntF, Gluconate kinase (COG1070; EC 2.7.1.12): SYN6308_RS10365 (WP_017294370.1, 410 aa)
  D-gluconate + ATP = 6-phospho-D-gluconate + ADP + H(+)
- Gad, Gluconate dehydratase (COG4948; EC 4.2.1.39): SYN6308_RS14115 (WP_017295103.1, 394 aa)
  D-gluconate = 2-dehydro-3-deoxy-D-gluconate + H2O
Not found in this genome: Gdh (COG1063), Gld (COG2303), Gnl (COG3386), GntK (COG3265), CutA (COG1529), CutB (COG1319), CutC (COG2080), GckA (COG2379), GarK (COG1929)
